# Monobactam biosynthesis - Acidilutibacter cellobiosedens
KEGG pathway spoa00261
Organism: Acidilutibacter cellobiosedens (Prokaryotes > Bacteria > other Bacillota > Acidilutibacter)
The steps and any description are KEGG's general ones. This genome's genes are matched to them by orthology.
Class: Metabolism > Biosynthesis of other secondary metabolites

Reactions:
L-Aspartate => 4-Phospho-L-aspartate. ATP + L-Aspartate <=> ADP + 4-Phospho-L-aspartate (R00480, EC 2.7.2.4). Catalysed by aspartate kinase: dapG (EQM13_08720).
Pyruvate + L-Aspartate 4-semialdehyde => (2S,4S)-4-Hydroxy-2,3,4,5-tetrahydrodipicolinate. L-Aspartate 4-semialdehyde + Pyruvate <=> (2S,4S)-4-Hydroxy-2,3,4,5-tetrahydrodipicolinate + H2O (R10147, EC 4.3.3.7). Catalysed by 4-hydroxy-tetrahydrodipicolinate synthase: dapA (EQM13_14120), dapA (EQM13_04000), EQM13_06805.
(2S,4S)-4-Hydroxy-2,3,4,5-tetrahydrodipicolinate => 2,3,4,5-Tetrahydrodipicolinate. 2,3,4,5-Tetrahydrodipicolinate + NAD+ + H2O <=> (2S,4S)-4-Hydroxy-2,3,4,5-tetrahydrodipicolinate + NADH + H+ (R04198, EC 1.17.1.8). Catalysed by 4-hydroxy-tetrahydrodipicolinate reductase: EQM13_06800.
(2S,4S)-4-Hydroxy-2,3,4,5-tetrahydrodipicolinate => 2,3,4,5-Tetrahydrodipicolinate. 2,3,4,5-Tetrahydrodipicolinate + NADP+ + H2O <=> (2S,4S)-4-Hydroxy-2,3,4,5-tetrahydrodipicolinate + NADPH + H+ (R04199, EC 1.17.1.8). Catalysed by 4-hydroxy-tetrahydrodipicolinate reductase: EQM13_06800.

Other genes on the map:
asd (EQM13_06810): aspartate-semialdehyde dehydrogenase [K00133; EC 1.2.1.11]
